# A0A8I6GJX1
Organism: Rattus norvegicus (translated from human by orthology)
Evidence: text mining, prediction, high-throughput screens or automatic expansion of pathway diagrams; not curated as such by hand
Identifier: A0A8I6GJX1

Text-mined or predicted regulation:
Transcription factors without a cited paper, each regulates transcription of A0A8I6GJX1: A0A0G2JSI8, A0A0G2JXN7, A0A8I6AE94, A0A8I6AKC1, A0A8I6GBK7, A6HB98, A6HIJ2, A6HJ62, A6IHA5, A6JL60, A6JL80, Arnt, Ascl1, Atf2, Bach2, Batf, Bcl11a, Bhlhe40, Bmal1, Brf2, Clock, Creb1, Crem, Ebf1, Erg, Esrra, Etv1, Foxm1, Foxo1, Gtf2b, Hnf4g, Hsf1, Irf9, Maff, Mafg, Mbd1, Mef2a, Mef2c, Meis1, Myc, Ncoa3, Nfatc1, Nfe2l2, Nr2f6, Nr3c1, Nr4a1, Pax5, Pax8, Q6MG87, Rbpj, Rela, Runx3, Smad1, Stat5b, Tcf12, Tcf3, Terf1, Terf2, Tfdp1, Tp63, Yy1, Zc3h8, Zeb1, Zfp1007l1, Zfp273l-ps1, Zkscan1, Znf740 [ReMap, DoRothEA confidence D]; A0A8I5ZMQ8 [ARACNe-GTEx, PAZAR, ReMap, DoRothEA confidence B]; A6IHU9, A6KC47, E2f4, Egr1, Esr1, Ets1, Fos, Foxa1, Gata2, Gata3, Mitf, Prdm14, Tal1, Tp53, Zfp263 [PAZAR, DoRothEA confidence D]; Bcl6 [HOCOMOCO, ReMap, DoRothEA confidence C]; Foxp1, Hnf4a [PAZAR, ReMap, DoRothEA confidence B]; Myod1 [HOCOMOCO, JASPAR, ReMap, DoRothEA confidence C]; Nfe2l1 [ARACNe-GTEx, ReMap, DoRothEA confidence C]; Tfap2c [HOCOMOCO, PAZAR, ReMap, DoRothEA confidence B]